MapMan bin: Protein homeostasis > autophagy > phagophore expansion > ATG8-binding cargo receptor activities > cargo receptor protein (ATI1/2)
Species: Malus domestica
Database: MapMan bin assignment (PLAZA 5.0)
Identifier: 19.3.3.1.1
Parent bin: Protein homeostasis > autophagy > phagophore expansion > ATG8-binding cargo receptor activities

Genes assigned to this bin (2):
- MD01G1065100
- MD07G1135300
